A KEGG organism pathway
Organism: Enterobacter huaxiensis (Prokaryotes > Bacteria > Enterobacteria > Enterobacter)
Projected from a reference pathway through KEGG orthologs, so not all of it need apply to this organism.

[Genes]
  mutS (D5067_0004925): DNA mismatch repair protein MutS [K03555]
  mutL (D5067_0021035): DNA mismatch repair endonuclease MutL [K03572]
  mutH (D5067_0004565): DNA mismatch repair endonuclease MutH [K03573]
  uvrD (D5067_0000930): DNA helicase II [K03657; EC 5.6.2.4]
  sbcB (D5067_0008570): exodeoxyribonuclease I [K01141; EC 3.1.11.1]
  xseA (D5067_0006380): exodeoxyribonuclease VII large subunit [K03601; EC 3.1.11.6]
  xseB (D5067_0017860): exodeoxyribonuclease VII small subunit [K03602; EC 3.1.11.6]
  exoX (D5067_0009375): exodeoxyribonuclease X [K10857; EC 3.1.11.-]
  recJ (D5067_0004275): single-stranded-DNA-specific exonuclease RecJ [K07462; EC 3.1.-.-]
  D5067_0021755: single-stranded DNA-binding protein SSB1 [K03111]
  dnaE (D5067_0018745): DNA polymerase III subunit alpha [K02337; EC 2.7.7.7]
  dnaN (D5067_0000010): DNA polymerase III subunit beta [K02338; EC 2.7.7.7]
  D5067_0017560: DNA polymerase III subunit gamma/tau [K02343; EC 2.7.7.7]
  holA (D5067_0016590): DNA polymerase III subunit delta [K02340; EC 2.7.7.7]
  holB (D5067_0014130): DNA polymerase III subunit delta' [K02341; EC 2.7.7.7]
  dnaQ (D5067_0018585): DNA polymerase III subunit epsilon [K02342; EC 2.7.7.7]
  D5067_0009385: DNA polymerase III subunit theta [K02345; EC 2.7.7.7]
  D5067_0023675: DNA polymerase III subunit theta [K02345; EC 2.7.7.7]
  holC (D5067_0002570): DNA polymerase III subunit chi [K02339; EC 2.7.7.7]
  D5067_0019820: DNA polymerase III subunit psi [K02344; EC 2.7.7.7]
  ligB (D5067_0000570): NAD-dependent DNA ligase LigB [K01972; EC 6.5.1.2]
  ligA (D5067_0006710): NAD-dependent DNA ligase LigA [K01972; EC 6.5.1.2]
  D5067_0001770: adenine-specific DNA-methyltransferase [K06223; EC 2.1.1.72]
  D5067_0010660: DNA adenine methylase [K06223; EC 2.1.1.72]

Name of this pathway: Mismatch repair - Enterobacter huaxiensis
KEGG pathway ehu03430
Class: Genetic Information Processing > Replication and repair
